Pathway: D-Amino acid metabolism - Rhodocyclaceae bacterium Thauera-like
KEGG pathway rbh00470
Organism: Rhodocyclaceae bacterium Thauera-like (Prokaryotes > Bacteria > Betaproteobacteria > unclassified Rhodocyclaceae)
The steps and any description are KEGG's general ones. This genome's genes are matched to them by orthology.
Class: Metabolism > Metabolism of other amino acids

Reactions:
- D-Ornithine <=> 5-Amino-2-oxopentanoic acid. D-Ornithine + 2-Oxo acid <=> 5-Amino-2-oxopentanoic acid + D-Amino acid (R02459, EC 2.6.1.21). Catalysed by D-alanine transaminase: B4966_00260.
- D-Arginine <=> 5-Guanidino-2-oxopentanoate. D-Arginine + 2-Oxo acid <=> 5-Guanidino-2-oxopentanoate + D-Amino acid (R02924, EC 2.6.1.21). Catalysed by D-alanine transaminase: B4966_00260.
- L-Alanine <=> D-Alanine (R00401, EC 5.1.1.1). Catalysed by alanine racemase: B4966_13635.
- D-Alanine <=> Pyruvate. D-Alanine + 2-Oxoglutarate <=> Pyruvate + D-Glutamate (R01148, EC 2.6.1.21). Catalysed by D-alanine transaminase: B4966_00260.
- D-Alanine => D-Alanyl-D-alanine. ATP + 2 D-Alanine <=> ADP + Orthophosphate + D-Alanyl-D-alanine (R01150, EC 6.3.2.4). Catalysed by D-alanine-D-alanine ligase: B4966_12605.
- D-Alanine <=> Pyruvate. D-Amino acid + Pyruvate <=> 2-Oxo acid + D-Alanine (R01344, EC 2.6.1.21). Catalysed by D-alanine transaminase: B4966_00260.
- D-Glutamate => UDP-N-acetylmuramoyl-L-alanyl-D-glutamate. ATP + UDP-N-acetylmuramoyl-L-alanine + D-Glutamate <=> ADP + Orthophosphate + UDP-N-acetylmuramoyl-L-alanyl-D-glutamate (R02783, EC 6.3.2.9). Catalysed by UDP-N-acetylmuramoylalanine--D-glutamate ligase: B4966_12625.
- D-Phenylalanine => Phenylpyruvate. D-Phenylalanine + H2O + Quinone <=> Phenylpyruvate + Ammonia + Hydroquinone (R01374, EC 1.4.5.1). Catalysed by D-amino-acid dehydrogenase: B4966_09545, B4966_01380, B4966_03240.
- D-Phenylalanine <=> Phenylpyruvate. D-Phenylalanine + 2-Oxoglutarate <=> Phenylpyruvate + D-Glutamate (R01582, EC 2.6.1.21). Catalysed by D-alanine transaminase: B4966_00260.
- LL-2,6-Diaminoheptanedioate <=> meso-2,6-Diaminoheptanedioate (R02735, EC 5.1.1.7). Catalysed by diaminopimelate epimerase: B4966_01715.
- meso-2,6-Diaminoheptanedioate => L-Lysine. meso-2,6-Diaminoheptanedioate <=> L-Lysine + CO2 (R00451, EC 4.1.1.20). Catalysed by diaminopimelate decarboxylase: B4966_00725, B4966_11285.
- D-Lysine => 6-Amino-2-oxohexanoate. D-Lysine + 2-Oxo acid <=> 6-Amino-2-oxohexanoate + D-Amino acid (R02851, EC 2.6.1.21). Catalysed by D-alanine transaminase: B4966_00260.
